Disease: osteochondritis dissecans
Species: Mus musculus
Database: Rat Genome Database disease ontology annotations
Description: An ischemic bone disease that results in necrosis located in epiphysis.
Identifier: DOID:84
Synonyms: OCD
Parent terms: is a ischemic bone disease; is a Osteochondritis
Child terms with annotated genes: SHORT STATURE AND ADVANCED BONE AGE, WITH OR WITHOUT EARLY-ONSET OSTEOARTHRITIS AND/OR OSTEOCHONDRITIS DISSECANS (1)
Evidence codes: ISO sequence orthology

Genes annotated directly (1):
- Acan (aggrecan): ISO from ClinVar PMID:16080123
